RNA polymerase - Auxenochlorella protothecoides
KEGG pathway apro03020
Organism: Auxenochlorella protothecoides (Eukaryotes > Plants > Green algae > Trebouxiophyceae)
Projected from a reference pathway through KEGG orthologs, so not all of it need apply to this organism.
Class: Genetic Information Processing > Transcription

Genes:
  rpoB (CP73_p055): beta subunit of RNA polymerase [K03043; EC 2.7.7.6]
  F751_0115: DNA-directed RNA polymerase subunit beta [K03043; EC 2.7.7.6]
  rpoC1 (CP73_p056): beta' subunit of RNA polymerase [K03046; EC 2.7.7.6]
  rpoC1 (CP73_p057): beta' subunit of RNA polymerase [K03046; EC 2.7.7.6]
  F751_0116: DNA-directed RNA polymerase subunit beta' [K03046; EC 2.7.7.6]
  rpoA (CP73_p032): alpha subunit of RNA polymerase [K03040; EC 2.7.7.6]
  F751_4378: DNA-directed RNA polymerase II subunit RPB2 [K03010; EC 2.7.7.6]
  F751_1389: DNA-directed RNA polymerase II subunit 1 [K03006; EC 2.7.7.6]
  F751_1773: DNA-directed RNA polymerases II, IV and V subunit 3 [K03011]
  F751_5285: DNA-directed RNA polymerases II, IV and V subunit 11 [K03008]
  F751_4131: DNA-directed RNA polymerase II 16 kDa polypeptide [K03012]
  F751_2377: DNA-directed RNA polymerase II subunit RPB7 [K03015]
  F751_6990: DNA-directed RNA polymerase II subunit RPB9 [K03017]
  F751_5128: DNA-directed RNA polymerase III subunit RPC2 [K03021; EC 2.7.7.6]
  F751_2236: DNA-directed RNA polymerase III subunit rpc1 [K03018; EC 2.7.7.6]
  F751_2861: DNA-directed RNA polymerases I and III subunit RPAC1 [K03027]
  F751_5100: DNA-directed RNA polymerase III subunit RPC3 [K03023]
  F751_1175: hypothetical protein [K03026]
  F751_1580: DNA-directed RNA polymerase III subunit RPC5 [K14721]
  F751_3495: DNA-directed RNA polymerase III subunit RPC6 [K03025]
  F751_4315: DNA-directed RNA polymerase III subunit RPC8 [K03022]
  F751_6078: DNA-directed RNA polymerase III subunit RPC10 [K03019]
  F751_1096: DNA-directed RNA polymerase I subunit RPA12 [K03000]
  F751_1971: DNA-directed RNA polymerases I, II, and III subunit RPABC1 [K03013]
  F751_3455: DNA-directed RNA polymerases I, II, and III subunit RPABC2 [K03014]
  F751_6084: DNA-directed RNA polymerases I, II, and III subunit RPABC3 [K03016]
  F751_2750: DNA-directed RNA polymerases I, II, and III subunit RPABC4 [K03009]
  F751_3708: DNA-directed RNA polymerase subunit 10-like protein [K03007]
